Pathway: Nicotinate and nicotinamide metabolism - Streptomyces sediminicola SCSIO 75703
KEGG pathway ssel00760
Organism: Streptomyces sediminicola SCSIO 75703
Genes are placed on KEGG's reference pathway by orthology. The organism may not use every step.
Only part of this genome's gene assignments is listed here.
Class: Metabolism > Metabolism of cofactors and vitamins

[Reactions]
- Iminoaspartate => Quinolinate. Quinolinate + 2 H2O + Orthophosphate <=> Iminoaspartate + Glycerone phosphate (R04292, EC 2.5.1.72). Catalysed by quinolinate synthase: nadA (VM636_22195).
- Nicotinate D-ribonucleotide <=> Deamino-NAD+. ATP + Nicotinate D-ribonucleotide <=> Diphosphate + Deamino-NAD+ (R03005, EC 2.7.7.18). Catalysed by nicotinate-nucleotide adenylyltransferase: nadD (VM636_20590).
- Deamino-NAD+ => Nicotinate D-ribonucleotide. Deamino-NAD+ + H2O <=> AMP + Nicotinate D-ribonucleotide (R03004, EC 3.6.1.22). Catalysed by NAD+ diphosphatase: nudC (VM636_10240).
- NAD+ => Nicotinamide D-ribonucleotide. NAD+ + H2O <=> AMP + Nicotinamide D-ribonucleotide (R00103, EC 3.6.1.22). Catalysed by NAD+ diphosphatase: nudC.
- Nicotinamide D-ribonucleotide <=> NAD+. ATP + Nicotinamide D-ribonucleotide <=> Diphosphate + NAD+ (R00137, EC 2.7.7.18). Catalysed by nicotinate-nucleotide adenylyltransferase: nadD.
